Riboflavin metabolism in Lachancea fermentati
Subsystem of ecModel_batch_improved (Yeast-Species-GEMs, ec_Lachancea_fermentati_GEM), a genome-scale metabolic model of Lachancea fermentati. It holds 10 reactions and 10 genes.

1. acid phosphatase (secreted) (r_0116), EC 3.1.3.2
   FMN + H2O => phosphate + riboflavin  (extracellular)
   Genes: A0A1G4M750_LACFM or A0A1G4MLA1_LACFM or A0A1G4MD04_LACFM

2. FMN adenylyltransferase (r_0440), EC 2.7.7.2
   ATP + FMN + H+ => diphosphate + FAD  (cytoplasm)
   Genes: A0A1G4MCQ5_LACFM

3. GTP cyclohydrolase II (r_0525), EC 3.5.4.25
   GTP + 3 H2O => 2,5-diamino-4-hydroxy-6-(5-phosphoribosylamino)pyrimidine + diphosphate + formate + 2 H+  (cytoplasm)
   Genes: A0A1G4MIH5_LACFM

4. 2,5-diamino-6-ribosylamino-4(3H)-pyrimidinone 5'-phosphate reductase (NADPH) (r_0015), EC 1.1.1.302
   2,5-diamino-4-hydroxy-6-(5-phosphoribosylamino)pyrimidine + H+ + NADPH => 2,5-diamino-6-(5-phosphono)ribitylamino-4(3H)-pyrimidinone + NADP(+)  (cytoplasm)
   Genes: A0A1G4M9Y2_LACFM

5. 2,5-diamino-6-ribitylamino-4(3H)-pyrimidinone 5'-phosphate deaminase (r_0014), EC 3.5.4.26, 5.4.99.28
   2,5-diamino-6-(5-phosphono)ribitylamino-4(3H)-pyrimidinone + H+ + H2O => 5-amino-6-(5-phosphoribitylamino)uracil + ammonium  (cytoplasm)
   Genes: A0A1G4MCT3_LACFM

6. thiamin diphosphatase (r_1032), EC 3.1.3.2
   2 H2O + TDP => H+ + 2 phosphate + thiamine  (extracellular)
   Genes: A0A1G4M750_LACFM or A0A1G4MLA1_LACFM or A0A1G4MD04_LACFM

7. thiamin phosphatase (r_1033), EC 3.1.3.2
   H2O + TMP => phosphate + thiamine  (extracellular)
   Genes: A0A1G4M750_LACFM or A0A1G4MLA1_LACFM or A0A1G4MD04_LACFM

8. 3,4-dihydroxy-2-butanone-4-phosphate synthase (No1) (r_0038No1)
   D-ribulose 5-phosphate + 3.9683e-05 prot_A0A1G4MCG5 => 2-hydroxy-3-oxobutyl phosphate + formate + H+  (cytoplasm)
   Genes: A0A1G4MCG5_LACFM

9. riboflavin synthase (No1) (r_0967No1)
   2-hydroxy-3-oxobutyl phosphate + 5-amino-6-(D-ribitylamino)uracil + 0.003655 prot_A0A1G4MJ98 => 6,7-dimethyl-8-(1-D-ribityl)lumazine + 2 H2O + phosphate  (cytoplasm)
   Genes: A0A1G4MJ98_LACFM

10. riboflavin synthase (r_0968), EC 2.5.1.9
   2 6,7-dimethyl-8-(1-D-ribityl)lumazine => 5-amino-6-(D-ribitylamino)uracil + riboflavin  (cytoplasm)
   Genes: A0A1G4MB72_LACFM

Genes: A0A1G4MCT3_LACFM, A0A1G4M9Y2_LACFM, A0A1G4M750_LACFM, A0A1G4MLA1_LACFM, A0A1G4MD04_LACFM, A0A1G4MCQ5_LACFM, A0A1G4MIH5_LACFM, A0A1G4MB72_LACFM, A0A1G4MCG5_LACFM, A0A1G4MJ98_LACFM